# Protein modification > ADP-ribosylation > poly(ADP-ribose) glycohydrolase (PARG)

Organism: Ananas comosus
Source: MapMan bin assignment (PLAZA 5.0)

Genes assigned to this bin (1):
- LOC109721720 (poly(ADP-ribose) glycohydrolase 1-like)

Identifier: 18.5.2
Parent bin: Protein modification > ADP-ribosylation
